Protein biosynthesis > ribosome biogenesis > small ribosomal subunit (SSU) > SSU proteome > component RPS28
Cenchrus purpureus, MapMan bin assignment (PLAZA 5.0)

Identifier: 17.1.3.1.30
Parent bin: Protein biosynthesis > ribosome biogenesis > small ribosomal subunit (SSU) > SSU proteome

Genes assigned to this bin (4):
- GWHGAORA017981
- GWHGAORA026347
- GWHGAORA017958
- GWHGAORA052485
